L-arginine degradation via AST pathway in Paraglaciecola hydrolytica

Class: Amino-acid degradation. Proteins placed by automatic annotation (unreviewed entries).

Sub-pathway: L-glutamate and succinate from L-arginine
Step 2 of 5: N-succinylarginine dihydrolase (EC 3.5.3.23). Genes: astB (AX660_04550, A0A136A650)
  N(2)-succinyl-L-arginine + 2 H2O + 2 H(+) = N(2)-succinyl-L-ornithine + 2 NH4(+) + CO2 [RHEA:19533]
Step 4 of 5: succinylglutamate-semialdehyde dehydrogenase (EC 1.2.1.71). Genes: astD (AX660_13725, A0A136A1U6)
  N-succinyl-L-glutamate 5-semialdehyde + NAD(+) + H2O = N-succinyl-L-glutamate + NADH + 2 H(+) [RHEA:10812]
Step 5 of 5: succinylglutamate desuccinylase (EC 3.5.1.96). Genes: astE (AX660_11280, A0A136A0N0)
  N-succinyl-L-glutamate + H2O = L-glutamate + succinate [RHEA:15169]
